# Secondary metabolism > terpenoids > methylerythritol phosphate (MEP) pathway > 4-diphosphocytidyl-2-C-methyl-D-erythritol kinase

Organism: Vanilla planifolia
Source: MapMan bin assignment (PLAZA 5.0)

Genes assigned to this bin (1):
- HPP92_001661

Identifier: 9.1.2.5
Parent bin: Secondary metabolism > terpenoids > methylerythritol phosphate (MEP) pathway
